# Steroid degradation - Gordonia otitidis
KEGG pathway goi00984
Organism: Gordonia otitidis (Prokaryotes > Bacteria > Actinomycetota > Gordonia)
Projected from a reference pathway through KEGG orthologs, so not all of it need apply to this organism.
Class: Metabolism > Xenobiotics biodegradation and metabolism

Reactions
- Cholesterol => Cholest-4-en-3-one. Cholesterol + Oxygen <=> Cholest-4-en-3-one + Hydrogen peroxide (R01459, EC 1.1.3.6). Catalysed by cholesterol oxidase: LK459_02085, LK459_10195.
- Cholest-4-en-3-one => Delta4-Dafachronic acid. Cholest-4-en-3-one + 6 Reduced ferredoxin + 6 H+ + 3 Oxygen <=> Delta4-Dafachronic acid + 6 Oxidized ferredoxin + 4 H2O (R11357, EC 1.14.15.29). Catalysed by cholest-4-en-3-one 26-monooxygenase: LK459_13780, LK459_13805.
- Androstenedione => Androsta-1,4-diene-3,17-dione. Androstenedione + Acceptor <=> Androsta-1,4-diene-3,17-dione + Reduced acceptor (R09884, EC 1.3.99.4). Catalysed by 3-oxosteroid 1-dehydrogenase: LK459_05195, LK459_05210.
- Androsta-1,4-diene-3,17-dione => 9alpha-Hydroxyandrosta-1,4-diene-3,17-dione. Androsta-1,4-diene-3,17-dione + 2 Reduced ferredoxin + 2 H+ + Oxygen <=> 9alpha-Hydroxyandrosta-1,4-diene-3,17-dione + 2 Oxidized ferredoxin + H2O (R09860, EC 1.14.15.30). Catalysed by 3-ketosteroid 9alpha-monooxygenase subunit A: LK459_05090, LK459_06945; 3-ketosteroid 9alpha-monooxygenase subunit B: LK459_05150, LK459_09025, LK459_15780.
- 3-Hydroxy-9,10-secoandrosta-1,3,5(10)-triene-9,17-dione => 3,4-Dihydroxy-9,10-secoandrosta-1,3,5(10)-triene-9,17-dione. 3-Hydroxy-9,10-secoandrosta-1,3,5(10)-triene-9,17-dione + Reduced FMN + Oxygen <=> 3,4-Dihydroxy-9,10-secoandrosta-1,3,5(10)-triene-9,17-dione + FMN + H2O (R09819, EC 1.14.14.12). Catalysed by 3-hydroxy-9,10-secoandrosta-1,3,5(10)-triene-9,17-dione monooxygenase: LK459_05085, LK459_05160; 3-hydroxy-9,10-secoandrosta-1,3,5(10)-triene-9,17-dione monooxygenase reductase component: LK459_05075.
- 3,4-Dihydroxy-9,10-secoandrosta-1,3,5(10)-triene-9,17-dione => 3-Hydroxy-5,9,17-trioxo-4,5:9,10-disecoandrosta-1(10),2-dien-4-oate. 3,4-Dihydroxy-9,10-secoandrosta-1,3,5(10)-triene-9,17-dione + Oxygen <=> 3-Hydroxy-5,9,17-trioxo-4,5:9,10-disecoandrosta-1(10),2-dien-4-oate (R04597, EC 1.13.11.25). Catalysed by 3,4-dihydroxy-9,10-secoandrosta-1,3,5(10)-triene-9,17-dione 4,5-dioxygenase: LK459_05080, bphC (LK459_05165).
- 3-[(3aS,4S,7aS)-7a-Methyl-1,5-dioxo-octahydro-1H-inden-4-yl]propanoate => 3-[(3aS,4S,7aS)-7a-Methyl-1,5-dioxo-octahydro-1H-inden-4-yl]propanoyl-CoA. ATP + 3-[(3aS,4S,7aS)-7a-Methyl-1,5-dioxo-octahydro-1H-inden-4-yl]propanoate + CoA <=> AMP + Diphosphate + 3-[(3aS,4S,7aS)-7a-Methyl-1,5-dioxo-octahydro-1H-inden-4-yl]propanoyl-CoA (R10769, EC 6.2.1.41). Catalysed by HIP---CoA ligase: LK459_13625.
- 5-Androstene-3,17-dione <=> Androstenedione (R09955, EC 5.3.3.1). Catalysed by steroid Delta-isomerase: LK459_05190, LK459_09540, LK459_13810.
